Pathway: Lipopolysaccharide biosynthesis - Ketogulonicigenium robustum
KEGG pathway kro00540
Organism: Ketogulonicigenium robustum (Prokaryotes > Bacteria > Alphaproteobacteria > Ketogulonicigenium)
Genes are placed on KEGG's reference pathway by orthology. The organism may not use every step.
Class: Metabolism > Glycan biosynthesis and metabolism

KDO2-lipid A biosynthesis, Raetz pathway, LpxL-LpxM type (module M00060, partly present)
(1) UDP-N-acetyl-alpha-D-glucosamine => UDP-3-O-(3-hydroxytetradecanoyl)-N-acetylglucosamine. (3R)-3-Hydroxytetradecanoyl-[acyl-carrier protein] + UDP-N-acetyl-alpha-D-glucosamine <=> Acyl-carrier protein + UDP-3-O-(3-hydroxytetradecanoyl)-N-acetylglucosamine (R04567, EC 2.3.1.129). Catalysed by UDP-N-acetylglucosamine acyltransferase: lpxA (BVG79_01003).
(2) UDP-3-O-(3-hydroxytetradecanoyl)-N-acetylglucosamine => UDP-3-O-(3-hydroxytetradecanoyl)-D-glucosamine. UDP-3-O-(3-hydroxytetradecanoyl)-N-acetylglucosamine + H2O <=> UDP-3-O-(3-hydroxytetradecanoyl)-D-glucosamine + Acetate (R04587, EC 3.5.1.108). Catalysed by UDP-3-O-[3-hydroxymyristoyl] N-acetylglucosamine deacetylase: lpxC (BVG79_01593).
(3) UDP-3-O-(3-hydroxytetradecanoyl)-D-glucosamine => UDP-2,3-bis(3-hydroxytetradecanoyl)glucosamine. UDP-3-O-(3-hydroxytetradecanoyl)-D-glucosamine + (3R)-3-Hydroxytetradecanoyl-[acyl-carrier protein] <=> UDP-2,3-bis(3-hydroxytetradecanoyl)glucosamine + Acyl-carrier protein (R04550, EC 2.3.1.191). Catalysed by UDP-3-O-[3-hydroxymyristoyl] glucosamine N-acyltransferase: lpxD (BVG79_00841).
(4) UDP-2,3-bis(3-hydroxytetradecanoyl)glucosamine => Lipid X. UDP-2,3-bis(3-hydroxytetradecanoyl)glucosamine + H2O <=> UMP + Lipid X (R04549, EC 3.6.1.54). Catalysed by UDP-2,3-diacylglucosamine hydrolase: cdsA (BVG79_01004).
(5) UDP-2,3-bis(3-hydroxytetradecanoyl)glucosamine + Lipid X => Lipid A disaccharide. UDP-2,3-bis(3-hydroxytetradecanoyl)glucosamine + Lipid X <=> UDP + Lipid A disaccharide (R04606, EC 2.4.1.182). Catalysed by lipid-A-disaccharide synthase: lpxB (BVG79_01005).
(6) Lipid A disaccharide => 2,3,2'3'-Tetrakis(3-hydroxytetradecanoyl)-D-glucosaminyl-1,6-beta-D-glucosamine 1,4'-bisphosphate. ATP + Lipid A disaccharide <=> ADP + 2,3,2'3'-Tetrakis(3-hydroxytetradecanoyl)-D-glucosaminyl-1,6-beta-D-glucosamine 1,4'-bisphosphate (R04657, EC 2.7.1.130). Catalysed by tetraacyldisaccharide 4'-kinase: lpxK (BVG79_02403).
(7) 2,3,2'3'-Tetrakis(3-hydroxytetradecanoyl)-D-glucosaminyl-1,6-beta-D-glucosamine 1,4'-bisphosphate => 3-Deoxy-D-manno-octulosonyl-lipid IV(A). 2,3,2'3'-Tetrakis(3-hydroxytetradecanoyl)-D-glucosaminyl-1,6-beta-D-glucosamine 1,4'-bisphosphate + CMP-3-deoxy-D-manno-octulosonate <=> 3-Deoxy-D-manno-octulosonyl-lipid IV(A) + CMP (R04658, EC 2.4.99.12). Catalysed by 3-deoxy-D-manno-octulosonic-acid transferase: kdtA (BVG79_01441), kdtA (BVG79_02404).
(8) 3-Deoxy-D-manno-octulosonyl-lipid IV(A) => KDO2-lipid IVA. 3-Deoxy-D-manno-octulosonyl-lipid IV(A) + CMP-3-deoxy-D-manno-octulosonate <=> KDO2-lipid IVA + CMP (R05074, EC 2.4.99.13). Catalysed by 3-deoxy-D-manno-octulosonic-acid transferase: kdtA.
(9) KDO2-lipid IVA => Lauroyl-KDO2-lipid IV(A). Dodecanoyl-[acyl-carrier protein] + KDO2-lipid IVA <=> Lauroyl-KDO2-lipid IV(A) + Acyl-carrier protein (R05146, EC 2.3.1.241). Catalysed by Kdo2-lipid IVA lauroyltransferase/acyltransferase: lpxL (BVG79_01862).
(10) Lauroyl-KDO2-lipid IV(A) => KDO2-lipid A. Reaction R05075. No gene is listed for this step.

Further reactions
* Octadecanoyl-[acyl-carrier protein] + H. pylori KDO2-lipid IVA <=> Stearoyl-KDO2-lipid IVA + Acyl-carrier protein (R12193, EC 2.3.1.-). Catalysed by Kdo2-lipid IVA lauroyltransferase/acyltransferase: lpxL.
* 3-Deoxy-D-manno-octulosonyl-lipid IV(A) + CMP-3-deoxy-D-manno-octulosonate <=> Di[3-deoxy-D-manno-octulosonyl]-lipid IV(A) + CMP (R06285, EC 2.4.99.13). Catalysed by 3-deoxy-D-manno-octulosonic-acid transferase: kdtA.
